# Aldosterone synthesis and secretion - Mesocricetus auratus (golden hamster)
KEGG pathway maua04925
Organism: Mesocricetus auratus (golden hamster) (Eukaryotes > Animals > Mammals > Rodents)
Derived from the reference map by orthology, which does not show that the pathway is active here.
Class: Organismal Systems > Endocrine system

Aldosterone is a steroid hormone synthesized in and secreted from the outer layer of the adrenal cortex, the zona glomerulosa. Aldosterone plays an important role in the regulation of systemic blood pressure through the absorption of sodium and water. Angiotensin II (Ang II), potassium (K+) and adrenocorticotropin (ACTH) are the main extracellular stimuli which regulate aldosterone secretion. These physiological agonists all converge on two major intracellular signaling pathways: calcium (Ca2+) mobilization and an increase in cAMP production. The increase in cytosolic calcium levels activates calcium/calmodulin- dependent protein kinases (CaMK), and the increased cAMP levels stimulate the activity of cAMP-dependent protein kinase, or protein kinase A (PKA). The activated CaMK, and possibly PKA, activates transcription factors (NURR1 and NGF1B, CREB) to induce StAR and CYP11B2 expression, the early and late rate- limiting steps in aldosterone biosynthesis, respectively, thereby stimulating aldosterone secretion.

## Interactions and regulation (reference wiring, genes placed by orthology)
  Agt activates Agtr1/101840244 [AGTR1].
  Agtr1/101840244 [AGTR1] activates Gnaq/Gna11.
  Gnaq/Gna11 activates Plcb1 group (Plcb1, Plcb3, Plcb4, Plcb2).
  Plcb1 group activates D-myo-Inositol 1,4,5-trisphosphate and Diacylglycerol.
  Plcb1 group indirectly inhibits Kcnk3/Kcnk9.
  D-myo-Inositol 1,4,5-trisphosphate activates Itpr1/Itpr2/Itpr3.
  Diacylglycerol activates Prkca group (Prkca, Prkcb, Prkcg, Prkce).
  Prkca group acts indirectly on Prkd2/Prkd1/Prkd3 (phosphorylation).
  Prkd2/Prkd1/Prkd3 activates the complex of Atf1 + Creb1 group (Creb1, Atf2, Atf4, Creb3l3, Creb3l4, Creb3, Creb3l1, Creb3l2, Creb5, Atf6b) by phosphorylation.
  Calcium cation activates Calm3 group (Calm3, Calm1, Calm2, Calml4, Calml6, 101825969 [CALM], 101833206 [CALM], 101840179 [CALM], 101840457 [CALM], 121136988 [CALM]).
  Calm3 group activates Camk1 group (Camk1, Camk1g, Camk1d, Camk2g, Camk2d, Camk2b, Camk2a, Camk4).
  Camk1 group activates the complex of Atf1 + Creb1 group by phosphorylation.
  Nr4a2 induces expression of Star.
  Nr4a1 induces expression of Star.
  Creb1 group induces expression of Star.
  Pomc is linked to Mc2r (relation type not given).
  Mc2r activates Gnas/101834284 [GNAS].
  Gnas/101834284 [GNAS] activates Adcy1 group (Adcy1, Adcy2, Adcy3, Adcy4, Adcy5, Adcy6, Adcy7, Adcy8, Adcy9).
  Adcy1 group activates 3',5'-Cyclic AMP.
  3',5'-Cyclic AMP activates Prkaca/Prkacb.
  Prkaca/Prkacb activates the complex of Atf1 + Creb1 group by phosphorylation.
  Nppa activates Npr1.
  Npr1 activates 3',5'-Cyclic GMP.
  3',5'-Cyclic GMP activates Pde2a.

## Genes
  101837099: NADPH-dependent 3-keto-steroid reductase HSD3B3 [K00070; EC 1.1.1.145, 5.3.3.1]
  Hao2 (101842851): 3 beta-hydroxysteroid dehydrogenase/Delta 5-->4-isomerase type 1 [K00070; EC 1.1.1.145, 5.3.3.1]
  121138738: 3 beta-hydroxysteroid dehydrogenase/Delta 5-->4-isomerase type 2 [K00070; EC 1.1.1.145, 5.3.3.1]
  121142382: 3 beta-hydroxysteroid dehydrogenase/Delta 5-->4-isomerase type 2-like isoform X1 [K00070; EC 1.1.1.145, 5.3.3.1]
  101827747: cholesterol side-chain cleavage enzyme, mitochondrial [K00498; EC 1.14.15.6]
  101840777: steroid 21-hydroxylase [K00513; EC 1.14.14.16]
  Atp1a1 (101828029): sodium/potassium-transporting ATPase subunit alpha-1 [K01539; EC 7.2.2.13]
  Atp1a3 (101828152): LOW QUALITY PROTEIN: sodium/potassium-transporting ATPase subunit alpha-3 [K01539; EC 7.2.2.13]
  Atp1a2 (101844313): LOW QUALITY PROTEIN: sodium/potassium-transporting ATPase subunit alpha-2 [K01539; EC 7.2.2.13]
  101844581: sodium/potassium-transporting ATPase subunit alpha-4 isoform X1 [K01539; EC 7.2.2.13]
  Atp1b1 (101828802): sodium/potassium-transporting ATPase subunit beta-1 [K01540]
  Atp1b2 (101833660): sodium/potassium-transporting ATPase subunit beta-2 [K01540]
  Atp1b3 (101836917): sodium/potassium-transporting ATPase subunit beta-3 isoform X1 [K01540]
  Atp1b4 (101844422): protein ATP1B4 [K01540]
  Calm3 (101823161): calmodulin-3 [K02183]
  101825969: calmodulin-1-like [K02183]
  Calm1 (101828975): calmodulin-1 [K02183]
  Calm2 (101832379): calmodulin-2 [K02183]
  101833206: calmodulin-A-like [K02183]
  Calml4 (101834468): calmodulin-like protein 4 [K02183]
  101840179: calmodulin-like protein 3 [K02183]
  101840457: calmodulin-4 [K02183]
  Calml6 (121135759): calmodulin-like protein 6 [K02183]
  121136988: calmodulin-alpha-like [K02183]
  Prkca (101837515): protein kinase C alpha type isoform X1 [K02677; EC 2.7.11.13]
  Agtr1 (101834569): type-1 angiotensin II receptor [K04166]
  101840244: type-1A angiotensin II receptor [K04166]
  Mc2r (101825745): adrenocorticotropic hormone receptor [K04200]
  Prkaca (101840885): cAMP-dependent protein kinase catalytic subunit alpha isoform X1 [K04345; EC 2.7.11.11]
  Prkacb (101841299): cAMP-dependent protein kinase catalytic subunit beta isoform X1 [K04345; EC 2.7.11.11]
  Atf4 (101834246): cyclic AMP-dependent transcription factor ATF-4 [K04374]
  Atf2 (101836768): cyclic AMP-dependent transcription factor ATF-2 isoform X1 [K04450]
  Nr4a1 (101832083): nuclear receptor subfamily 4 group A member 1 [K04465]
  Camk2g (101830635): calcium/calmodulin-dependent protein kinase type II subunit gamma isoform X5 [K04515; EC 2.7.11.17]
  Camk2d (101833285): calcium/calmodulin-dependent protein kinase type II subunit delta isoform X1 [K04515; EC 2.7.11.17]
  Camk2b (101833722): calcium/calmodulin-dependent protein kinase type II subunit beta isoform X13 [K04515; EC 2.7.11.17]
  Camk2a (101841273): calcium/calmodulin-dependent protein kinase type II subunit alpha isoform X1 [K04515; EC 2.7.11.17]
  101834284: neuroendocrine secretory protein 55 [K04632]
  Gnas (101834728): guanine nucleotide-binding protein G(s) subunit alpha [K04632]
  Gnaq (101825355): guanine nucleotide-binding protein G(q) subunit alpha [K04634]
  Gna11 (101839416): guanine nucleotide-binding protein subunit alpha-11 [K04635]
  Cacna1c (101834428): voltage-dependent L-type calcium channel subunit alpha-1C isoform X23 [K04850]
  Cacna1d (101825756): voltage-dependent L-type calcium channel subunit alpha-1D [K04851]
  Cacna1f (101830198): voltage-dependent L-type calcium channel subunit alpha-1F [K04853]
  Cacna1g (101838668): LOW QUALITY PROTEIN: voltage-dependent T-type calcium channel subunit alpha-1G [K04854]
  Cacna1h (101842724): voltage-dependent T-type calcium channel subunit alpha-1H isoform X1 [K04855]
  Cacna1i (101835044): voltage-dependent T-type calcium channel subunit alpha-1I isoform X2 [K04856]
  Cacna1s (101835763): voltage-dependent L-type calcium channel subunit alpha-1S isoform X1 [K04857]
  Kcnk3 (101838584): potassium channel subfamily K member 3 [K04914]
  Kcnk9 (101839618): potassium channel subfamily K member 9 [K04919]
  Itpr1 (101836776): inositol 1,4,5-trisphosphate receptor type 1 isoform X2 [K04958]
  Itpr2 (101835945): inositol 1,4,5-trisphosphate receptor type 2 isoform X1 [K04959]
  Itpr3 (101838704): inositol 1,4,5-trisphosphate receptor type 3 isoform X1 [K04960]
  Kcnj5 (101836487): potassium inwardly-rectifying channel subfamily J member 5 [K04999]
  Pomc (101822777): pro-opiomelanocortin [K05228]
  Atp2b2 (101825024): plasma membrane calcium-transporting ATPase 2 isoform X1 [K05850; EC 7.2.2.10]
  Atp2b4 (101826619): plasma membrane calcium-transporting ATPase 4 isoform X1 [K05850; EC 7.2.2.10]
  Atp2b1 (101838198): plasma membrane calcium-transporting ATPase 1 isoform X1 [K05850; EC 7.2.2.10]
  Atp2b3 (101840779): plasma membrane calcium-transporting ATPase 3 isoform X5 [K05850; EC 7.2.2.10]
  121136402: LOW QUALITY PROTEIN: plasma membrane calcium-transporting ATPase 4-like [K05850; EC 7.2.2.10]
  121138665: plasma membrane calcium-transporting ATPase 4 isoform X1 [K05850; EC 7.2.2.10]
  Plcb1 (101830949): 1-phosphatidylinositol 4,5-bisphosphate phosphodiesterase beta-1 isoform X1 [K05858; EC 3.1.4.11]
  Plcb3 (101834401): 1-phosphatidylinositol 4,5-bisphosphate phosphodiesterase beta-3 isoform X1 [K05858; EC 3.1.4.11]
  Plcb4 (101834708): 1-phosphatidylinositol 4,5-bisphosphate phosphodiesterase beta-4 isoform X1 [K05858; EC 3.1.4.11]
  Plcb2 (101842030): 1-phosphatidylinositol 4,5-bisphosphate phosphodiesterase beta-2 isoform X1 [K05858; EC 3.1.4.11]
  Camk4 (101841141): calcium/calmodulin-dependent protein kinase type IV isoform X2 [K05869; EC 2.7.11.17]
  Creb1 (101838929): cyclic AMP-responsive element-binding protein 1 [K05870]
  Prkd2 (101823437): serine/threonine-protein kinase D2 isoform X1 [K06070; EC 2.7.11.13]
  Prkd1 (101823653): LOW QUALITY PROTEIN: serine/threonine-protein kinase D1 [K06070; EC 2.7.11.13]
  Prkd3 (101837963): serine/threonine-protein kinase D3 isoform X1 [K06070; EC 2.7.11.13]
  Lipe (101825806): hormone-sensitive lipase isoform X3 [K07188; EC 3.1.1.79]
  Adcy1 (101822607): adenylate cyclase type 1 [K08041; EC 4.6.1.1]
  Adcy2 (101836580): adenylate cyclase type 2 isoform X2 [K08042; EC 4.6.1.1]
  Adcy3 (101844476): LOW QUALITY PROTEIN: adenylate cyclase type 3 [K08043; EC 4.6.1.1]
  Adcy4 (101841504): adenylate cyclase type 4 [K08044; EC 4.6.1.1]
  Adcy5 (101827234): adenylate cyclase type 5 [K08045; EC 4.6.1.1]
  Adcy6 (101835563): LOW QUALITY PROTEIN: adenylate cyclase type 6 [K08046; EC 4.6.1.1]
  Adcy7 (101839314): adenylate cyclase type 7 isoform X2 [K08047; EC 4.6.1.1]
  Adcy8 (101827170): adenylate cyclase type 8 isoform X1 [K08048; EC 4.6.1.1]
  Adcy9 (101842546): adenylate cyclase type 9 isoform X2 [K08049; EC 4.6.1.1]
  Nr4a2 (101825048): nuclear receptor subfamily 4 group A member 2 isoform X1 [K08558]
  Camk1 (101830491): calcium/calmodulin-dependent protein kinase type 1 isoform X1 [K08794; EC 2.7.11.17]
  Camk1g (101834500): calcium/calmodulin-dependent protein kinase type 1G isoform X2 [K08794; EC 2.7.11.17]
  Camk1d (101841832): calcium/calmodulin-dependent protein kinase type 1D isoform X1 [K08794; EC 2.7.11.17]
  Creb5 (101844837): cyclic AMP-responsive element-binding protein 5 isoform X2 [K09047]
  Creb3l3 (101823321): cyclic AMP-responsive element-binding protein 3-like protein 3 isoform X2 [K09048]
  Creb3l4 (101826865): cyclic AMP-responsive element-binding protein 3-like protein 4 isoform X1 [K09048]
  Creb3 (101834652): cyclic AMP-responsive element-binding protein 3 isoform X1 [K09048]
  Creb3l1 (101837749): cyclic AMP-responsive element-binding protein 3-like protein 1 [K09048]
  Creb3l2 (101844692): cyclic AMP-responsive element-binding protein 3-like protein 2 isoform X2 [K09048]
  Atf6b (101831726): cyclic AMP-dependent transcription factor ATF-6 beta isoform X1 [K09049]
  Atf1 (101825639): cyclic AMP-dependent transcription factor ATF-1 isoform X1 [K09053]
  Agt (101824386): angiotensinogen [K09821]
  Npr1 (101827695): atrial natriuretic peptide receptor 1 isoform X1 [K12323; EC 4.6.1.2]
  Nppa (101838783): natriuretic peptides A [K12334]
  Ldlr (101828208): low-density lipoprotein receptor isoform X1 [K12473]
  Daglb (101839591): diacylglycerol lipase-beta isoform X1 [K13806; EC 3.1.1.116]
  Dagla (101843259): diacylglycerol lipase-alpha [K13806; EC 3.1.1.116]
  Scarb1 (101843890): scavenger receptor class B member 1 isoform X1 [K13885]
  Orai1 (101830091): calcium release-activated calcium channel protein 1 [K16056]
  Star (101844174): steroidogenic acute regulatory protein, mitochondrial [K16931]
  Prkce (101839221): protein kinase C epsilon type isoform X1 [K18050; EC 2.7.11.13]
  Pde2a (101839472): cGMP-dependent 3',5'-cyclic phosphodiesterase isoform X2 [K18283; EC 3.1.4.17]
  Prkcb (101824743): protein kinase C beta type isoform X1 [K19662; EC 2.7.11.13]
  Prkcg (101828136): LOW QUALITY PROTEIN: protein kinase C gamma type [K19663; EC 2.7.11.13]
